Cyanoamino acid metabolism in Cryptosporidium parvum (strain Iowa II)
Subsystem of Path2Models BMID000000141179, a genome-scale metabolic model of Cryptosporidium parvum (strain Iowa II). It holds 3 reactions and 4 genes.
The model assigns no subsystems; reactions are grouped by the KEGG pathway of their KEGG reaction, so a group may be only a fragment of its pathway. Arrows are two-way because the pipeline did not curate directions.

1. 5,10-Methylenetetrahydrofolate:glycine hydroxymethyltransferase, EC 2.1.2.1
   (6R)-5,10-methylenetetrahydrofolate + H2O + glycine <-> L-serine + (6S)-5,6,7,8-tetrahydrofolate  (intracellular)
   Genes: cgd8_2610 or MetaCyc_CGD8_2610_MONOMER
   KEGG R00945

2. L-aspartate:ammonia ligase (AMP-forming), EC 6.3.1.1, 6.3.5.4
   H(+) + diphosphate(3-) + AMP + L-asparagine zwitterion <-> NH4(+) + ATP + L-aspartate(1-)  (intracellular)
   Genes: cgd5_4540 or MetaCyc_CGD3_110_MONOMER
   KEGG R00483

3. L-Asparagine amidohydrolase, EC 3.5.1.1, 3.5.1.38, 3.5.5.4
   NH4(+) + L-aspartate(1-) <-> L-asparagine zwitterion + H2O  (intracellular)
   Genes: cgd5_4540
   KEGG R00485